Organism: Triticum aestivum
Source: MapMan bin assignment (PLAZA 5.0)

Component LHCa1 (3):
- LOC123156730 (chlorophyll a-b binding protein 1B-21, chloroplastic)
- LOC123164655 (chlorophyll a-b binding protein 1B-21, chloroplastic)
- TraesCS7A03G0528000

Component LHCa2 (3):
LOC123044442, LOC123052305, LOC123188102

Component LHCa3 (3):
LOC123144198, LOC123132593, LOC123136719

Component LHCa4 (3):
LOC123103904, LOC123112135, LOC123121683

Component LHCa5 (3):
LOC123128477, LOC123138360, LOC123145600

Component LHCa6 (2):
LOC123103760, LOC123121545

MapMan bin: Photosynthesis > photophosphorylation > photosystem I > LHC-I complex
Identifier: 1.1.4.1
Parent bin: Photosynthesis > photophosphorylation > photosystem I
Child terms with annotated genes: Photosynthesis > photophosphorylation > photosystem I > LHC-I complex > component LHCa1 (3); Photosynthesis > photophosphorylation > photosystem I > LHC-I complex > component LHCa2 (3); Photosynthesis > photophosphorylation > photosystem I > LHC-I complex > component LHCa3 (3); Photosynthesis > photophosphorylation > photosystem I > LHC-I complex > component LHCa4 (3); Photosynthesis > photophosphorylation > photosystem I > LHC-I complex > component LHCa5 (3); Photosynthesis > photophosphorylation > photosystem I > LHC-I complex > component LHCa6 (2)
